One subsystem of 1891644.4 (emmamglass/ProbioticsAndWomensHealth), a genome-scale metabolic model of Epidermidibacterium keratini: 16 reactions and 13 genes.
The model file names no subsystems; reactions are grouped by the subsystem or pathway that their identifiers have in BiGG, VMH, KEGG or MetaCyc, so a group may be only a fragment of its pathway.
Gene identifiers with a prefix, such as eke:EK0264_09105, appear to be sequence matches in KEGG and can belong to other species.

reaction | equation | compartment | EC | gene rule | PMID
(S)-2-acetolactate pyruvate-lyase (carboxylating) | 2 Pyruvate + H+ -> CO2 + (2S)-2-hydroxy-2-methyl-3-oxobutanoate | cytosol | 2.2.1.6, 4.1.3.18 | eke:EK0264_09105 or eke:EK0264_16840 or sls:SLINC_1016 or eke:EK0264_16845 | -
(R)-2,3-Dihydroxy-3-methylbutanoate:NADP+ oxidoreductase (isomerizing) | NADPH + H+ + (2S)-2-hydroxy-2-methyl-3-oxobutanoate <-> (2R)-2,3-dihydroxy-3-methylbutanoate + NADP | cytosol | 1.1.1.86 | halu:HUG12_08535 or eke:EK0264_16850 | -
(R)-2,3-Dihydroxy-3-methylbutanoate hydro-lyase | (2R)-2,3-dihydroxy-3-methylbutanoate -> H2O + 3-Methyl-2-oxobutanoate | cytosol | 4.2.1.9 | eke:EK0264_16830 | -
2-Isopropylmalate Synthase | H2O + Acetyl-CoA + 3-Methyl-2-oxobutanoate -> 2-Isopropylmalate + CoA + H+ | cytosol | 2.3.3.13, 4.1.3.12 | rim:ROI_02210 or eke:EK0264_16860 or eke:EK0264_11330 | -
Isopropylmalate Isomerase | 2-Isopropylmalate <-> 2-Isopropylmaleate + H2O | cytosol | 4.2.1.33 | eke:EK0264_16920 or eke:EK0264_16925 | -
Isopropylmalate Isomerase | 3-Isopropylmalate <-> H2O + 2-Isopropylmaleate | cytosol | 4.2.1.33 | eke:EK0264_16920 or eke:EK0264_16925 | -
(S)-2-Acetolactate methylmutase | (2S)-2-hydroxy-2-methyl-3-oxobutanoate <-> 2-Oxo-3-hydroxyisovalerate | cytosol | 1.1.1.86, 5.4.99.3 | halu:HUG12_08535 or eke:EK0264_16850 | -
(R)-2,3-Dihydroxy-3-methylbutanoate:NADP+ oxidoreductase | NADP + 2,3-Dihydroxy-isovalerate <-> NADPH + H+ + 2-Oxo-3-hydroxyisovalerate | cytosol | 1.1.1.86 | halu:HUG12_08535 or eke:EK0264_16850 | -
(R)-2,3-Dihydroxy-3-methylpentanoate:NADP+ oxidoreductase | 2,3-Dihydroxy-3-methylvalerate + NADP <-> NADPH + H+ + (R)-3-Hydroxy-3-methyl-2-oxopentanoate | cytosol | 1.1.1.86 | halu:HUG12_08535 or eke:EK0264_16850 | -
(S)-2-Aceto-2-hydroxybutanoate:NADP+ oxidoreductase (isomerizing) | 2-Aceto-2-hydroxybutanoate <-> (R)-3-Hydroxy-3-methyl-2-oxopentanoate | cytosol | 1.1.1.86, 5.4.99.3 | halu:HUG12_08535 or eke:EK0264_16850 | -
Dihydroxy-Acid Dehydratase | 2,3-Dihydroxy-3-methylvalerate -> H2O + 3MOP | cytosol | 4.2.1.9 | eke:EK0264_16830 | -
(R)-2-Methylmalate Hydro-Lyase | D-Citramalate <-> H2O + Citraconate | cytosol | 4.2.1.35 | eke:EK0264_16920 or eke:EK0264_16925 | -
2-methylmaleate hydratase | Citraconate + H2O <-> D-erythro-3-Methylmalate | cytosol | - | eke:EK0264_16920 or eke:EK0264_16925 | -
(2R,3S)-3-methylmalate:NAD+ oxidoreductase | NAD + D-erythro-3-Methylmalate -> NADH + CO2 + 2-Oxobutyrate | cytosol | 1.1.1.85 | eke:EK0264_16855 | -
Acetolactate Synthase | Pyruvate + H+ + 2-Oxobutyrate <-> CO2 + 2-Aceto-2-hydroxybutanoate | cytosol | 2.2.1.6 | eke:EK0264_09105 or eke:EK0264_16840 or sls:SLINC_1016 or eke:EK0264_16845 | -
(2R,3S)-3-isopropylmalate:NAD+ oxidoreductase | NAD + 3-Isopropylmalate <-> 2-isopropyl-3-oxosuccinate + NADH + H+ | cytosol | 1.1.1.85 | eke:EK0264_16855 | -

Genes: eke:EK0264_09105, eke:EK0264_16840, sls:SLINC_1016, eke:EK0264_16845, halu:HUG12_08535, eke:EK0264_16850, rim:ROI_02210, eke:EK0264_16860, eke:EK0264_11330, eke:EK0264_16830, eke:EK0264_16920, eke:EK0264_16925, eke:EK0264_16855

Subsystem: Valine, leucine and isoleucine biosynthesis